L-lysine biosynthesis via DAP pathway in Fictibacillus solisalsi

Class: Amino-acid biosynthesis. Proteins placed by automatic annotation (unreviewed entries).

Sub-pathway: (S)-tetrahydrodipicolinate from L-aspartate
Step 1 of 4: aspartate kinase (EC 2.7.2.4). Genes: SAMN04488137_1269 (A0A1G9UZR0), SAMN04488137_2405 (A0A1G9WV82), SAMN04488137_3979 (A0A1H0A935)
  L-aspartate + ATP = 4-phospho-L-aspartate + ADP [RHEA:23776]
Step 2 of 4: aspartate-semialdehyde dehydrogenase (EC 1.2.1.11). Genes: asd (SAMN04488137_1268, A0A1G9V038)
  L-aspartate 4-semialdehyde + phosphate + NADP(+) = 4-phospho-L-aspartate + NADPH + H(+) [RHEA:24284]
Step 3 of 4: 4-hydroxy-tetrahydrodipicolinate synthase (EC 4.3.3.7). Genes: dapA (SAMN04488137_0842, A0A1G9UCJ7), dapA (SAMN04488137_1270, A0A1G9V0A3)
  L-aspartate 4-semialdehyde + pyruvate = (2S,4S)-4-hydroxy-2,3,4,5-tetrahydrodipicolinate + H2O + H(+) [RHEA:34171]
Step 4 of 4: 4-hydroxy-tetrahydrodipicolinate reductase (EC 1.17.1.8). Genes: dapB (SAMN04488137_1850, A0A1G9VYE0)
  (S)-2,3,4,5-tetrahydrodipicolinate + NAD(+) + H2O = (2S,4S)-4-hydroxy-2,3,4,5-tetrahydrodipicolinate + NADH + H(+) [RHEA:35323]
  (S)-2,3,4,5-tetrahydrodipicolinate + NADP(+) + H2O = (2S,4S)-4-hydroxy-2,3,4,5-tetrahydrodipicolinate + NADPH + H(+) [RHEA:35331]

Sub-pathway: LL-2,6-diaminopimelate from (S)-tetrahydrodipicolinate (acetylase route)
Step 1 of 3: tetrahydrodipicolinate N-acetyltransferase (EC 2.3.1.89). Genes: dapH (SAMN04488137_1045, A0A1G9UNU8)
  (S)-2,3,4,5-tetrahydrodipicolinate + acetyl-CoA + H2O = L-2-acetamido-6-oxoheptanedioate + CoA [RHEA:13085]
Step 3 of 3: N-acetyldiaminopimelate deacetylase (EC 3.5.1.47). Genes: SAMN04488137_1046 (A0A1G9UNX5)
  N-acetyl-(2S,6S)-2,6-diaminopimelate + H2O = (2S,6S)-2,6-diaminopimelate + acetate [RHEA:20405]

Sub-pathway: LL-2,6-diaminopimelate from (S)-tetrahydrodipicolinate (succinylase route)
Step 3 of 3: succinyl-diaminopimelate desuccinylase (EC 3.5.1.18). Genes: SAMN04488137_1707 (A0A1G9VNX8)
  N-succinyl-(2S,6S)-2,6-diaminopimelate + H2O = (2S,6S)-2,6-diaminopimelate + succinate [RHEA:22608]

Sub-pathway: DL-2,6-diaminopimelate from LL-2,6-diaminopimelate
Step 1 of 1: diaminopimelate epimerase (EC 5.1.1.7). Genes: dapF (SAMN04488137_4198, A0A1H0AT30)
  (2S,6S)-2,6-diaminopimelate = meso-2,6-diaminopimelate [RHEA:15393]

Sub-pathway: L-lysine from DL-2,6-diaminopimelate
Step 1 of 1: diaminopimelate decarboxylase (EC 4.1.1.20). Genes: lysA (SAMN04488137_1927, A0A1G9W2J5)
  meso-2,6-diaminopimelate + H(+) = L-lysine + CO2 [RHEA:15101]
